Protein Synthesis: Serine (SMP0119409, PW120632)

Organism: Bos taurus
Category: Protein Pathway
Propagated by homology from SMP0119294

Summary:
Protein synthesis is an essential life process that builds the important large amino acid macromolecules that function as enzymes, antibodies, and cellular structural components. Although synthesis begins with the transcription of DNA into RNA, this pathway depicts the reactions that occur during translation. Transcribed messenger RNA (mRNA), which contains the genetic code to direct protein synthesis, is transported out of the nucleus and becomes bound to ribosomes in the cytoplasm or endoplasmic reticulum. The amino acids required to assemble polypeptide chains are delivered to the ribosomes using transfer RNA (tRNA). Each tRNA molecule has both a binding site for a specific amino acid and a three-nucleotide sequence called the anticodon that forms three complementary base pairs with an mRNA codon. Charging or loading the appropriate amino acid onto its tRNA is carried out by an aminoacyl-tRNA synthetase (aaRS or ARS), also called tRNA-ligase. This enzyme catalyzes the esterification of an amino acid to one of all its compatible tRNAs to form an aminoacyl-tRNA. Each of the twenty amino acids has a corresponding aa-tRNA made by a specific aminoacyl-tRNA synthetase. Ribosomes match the anticodons of the charged tRNA molecules with successive codons of the mRNA. After a match is found, the ribosome transfers the amino acid from the matching tRNA onto the growing peptide chain via a reaction termed peptide condensation, and the tRNAs, no longer carrying amino acids, are released.

Reactions and transport:
1. Adenosine triphosphate + L-Serine + L-Seryl-tRNA => Adenosine monophosphate + L-Seryl-tRNA(Ser) + Pyrophosphate; enzyme: Serine--tRNA ligase, cytoplasmic (SARS1); EC 6.1.1.11; in Cytoplasm
2. Large 60S Ribosomal Subunit (Bos taurus)_Small 40S Ribosomal Subunit (Bos taurus)_mRNA (RPS16, RPS3A, RPSA, RPS11, RPS28, RPS2, RPS20, RPS8, RPS4X, RPS10, RPS23, RPS21, RPS7, RPS3, RPS9, RPS19, RPS25, RPS6, RPS18, RPS26, RPS24, RPS17, RPS5, RPS13, RPS15A, RPS29, RPS15, FAU, RPS27, RACK1, RPS12, RPL39, RPL4, RPL17, RPL28, RPL18A, RPL27, RPL27A, RPLP2, RPLP0, RPL36A, RPL18, RPL10A, RPL23, RPL36, RPL13, RPLP1, RPL35, RPL9, RPL24, RPL29, RPL35A, RPL10, RPL32, RPL37, RPL22, RPL7A, RPL14, RPL6, RPL21, RPL8, RPL13A, RPL37A, RPL15, RPL34, RPL11, RPL7, RPL12, UBA52, RPL19, RPL30, RPL3, RPL23A, RPL38, RPL5, RPL31, RPL26) + L-Seryl-tRNA(Ser) => L-Seryl-tRNA(Ser)_Large 60S Ribosomal Subunit (Bos taurus)_Small 40S Ribosomal Subunit (Bos taurus)_mRNA (RPS16, RPS3A, RPSA, RPS11, RPS28, RPS2, RPS20, RPS8, RPS4X, RPS10, RPS23, RPS21, RPS7, RPS3, RPS9, RPS19, RPS25, RPS6, RPS18, RPS26, RPS24, RPS17, RPS5, RPS13, RPS15A, RPS29, RPS15, FAU, RPS27, RACK1, RPS12, RPL39, RPL4, RPL17, RPL28, RPL18A, RPL27, RPL27A, RPLP2, RPLP0, RPL36A, RPL18, RPL10A, RPL23, RPL36, RPL13, RPLP1, RPL35, RPL9, RPL24, RPL29, RPL35A, RPL10, RPL32, RPL37, RPL22, RPL7A, RPL14, RPL6, RPL21, RPL8, RPL13A, RPL37A, RPL15, RPL34, RPL11, RPL7, RPL12, UBA52, RPL19, RPL30, RPL3, RPL23A, RPL38, RPL5, RPL31, RPL26); in Cytoplasm

Linked pathways:
Glycine and Serine Metabolism (SMP0087245) via L-Serine

Proteins:
40S ribosomal protein S8 (RPS8, Q5E958); 40S ribosomal protein S7 (RPS7, A6H769); 40S ribosomal protein S9 (RPS9, A6QLG5); 40S ribosomal protein S6 (RPS6, Q5E995); 40S ribosomal protein S12 (RPS12, Q76I81); 40S ribosomal protein S13 (RPS13, Q56JX8); 40S ribosomal protein S11 (RPS11, Q3T0V4); 40S ribosomal protein S10 (RPS10, Q3T0F4); 60S ribosomal protein L10a (RPL10A, Q5E9E6); 60S ribosomal protein L9 (RPL9, Q3SYR7); 40S ribosomal protein S2 (RPS2, O18789); 60S ribosomal protein L8 (RPL8, Q3T0S6); 60S ribosomal protein L12 (RPL12, P61284); 40S ribosomal protein S5 (RPS5, Q5E988); 60S ribosomal protein L13a (RPL13A, Q3SZ90); 40S ribosomal protein S3 (RPS3, Q3T169); 60S ribosomal protein L11 (RPL11, Q3T087); 40S ribosomal protein S4 (RPS4X, P79103); 60S ribosomal protein L10 (RPL10, Q9XSI3); 40S ribosomal protein S3a (RPS3A, Q56JV9); 60S ribosomal protein L15 (RPL15, Q5EAD6); 60S ribosomal protein L14 (RPL14, Q3T0U2); 60S ribosomal protein L13 (RPL13, Q56JZ1); Similar to ribosomal protein L21 (RPL21, Q861S4); 60S ribosomal protein L18a (RPL18A, Q3T003); 60S ribosomal protein L17 (RPL17, Q3T025); 60S ribosomal protein L19 (RPL19, Q3T0W9); 60S ribosomal protein L18 (RPL18, Q5E973); 60S ribosomal protein L37 (RPL37, P79244); 60S ribosomal protein L36 (RPL36, Q3T171); 40S ribosomal protein S30 (FAU, P62866); 60S ribosomal protein L36a (RPL36A, Q3SZ59); 40S ribosomal protein S29 (RPS29, P62276); 60S ribosomal protein L37a (RPL37A, Q3MIC0); 40S ribosomal protein SA (RPSA, P26452); Serine--tRNA ligase, cytoplasmic (SARS1, Q9GMB8); 60S ribosomal protein L39 (RPL39, Q3T051); Ubiquitin-60S ribosomal protein L40 (UBA52, P63048); 60S ribosomal protein L38 (RPL38, Q32PB9); Receptor of activated protein C kinase 1 (RACK1, P63243); 60S ribosomal protein L3 (RPL3, P39872); 60S acidic ribosomal protein P2 (RPLP2, P42899); 60S acidic ribosomal protein P1 (RPLP1, Q56K14); 60S ribosomal protein L4 (RPL4, Q58DW0); 60S acidic ribosomal protein P0 (RPLP0, Q95140); 60S ribosomal protein L7a (RPL7A, Q2TBQ5); 60S ribosomal protein L6 (RPL6, Q58DQ3); 60S ribosomal protein L7 (RPL7, Q58DT1); 60S ribosomal protein L5 (RPL5, Q58DW5); 40S ribosomal protein S16 (RPS16, Q3T0X6); 60S ribosomal protein L23 (RPL23, Q3T057); 60S ribosomal protein L23a (RPL23A, Q24JY1); 40S ribosomal protein S15a (RPS15A, Q76I82); 60S ribosomal protein L24 (RPL24, Q862I1); 40S ribosomal protein S15 (RPS15, Q56K10); Ribosomal protein L22 (RPL22, F1N301); Similar to ribosomal protein S14 (Q862B7); 60S ribosomal protein L27 (RPL27, P61356); 40S ribosomal protein S20 (RPS20, Q3ZBH8); 60S ribosomal protein L26 (RPL26, P61257); 40S ribosomal protein S17 (RPS17, A5PK63); 40S ribosomal protein S19 (RPS19, Q32PD5); 60S ribosomal protein L27a (RPL27A, Q56K03); 40S ribosomal protein S18 (RPS18, Q3T0R1); 60S ribosomal protein L31 (RPL31, Q56JX3); 40S ribosomal protein S21 (RPS21, Q32PB8); 60S ribosomal protein L28 (RPL28, Q3T0L7); 60S ribosomal protein L30 (RPL30, Q3T0D5); 40S ribosomal protein S24 (RPS24, Q56JU9); 60S ribosomal protein L29 (RPL29, Q58DW3); 40S ribosomal protein S23 (RPS23, Q3T199); 60S ribosomal protein L35 (RPL35, Q3MHM7); 40S ribosomal protein S28 (RPS28, Q56JX6); 40S ribosomal protein S26 (RPS26, Q56JV1); 60S ribosomal protein L32 (RPL32, Q3SZQ6); 60S ribosomal protein L35a (RPL35A, Q56JY1); 40S ribosomal protein S27 (RPS27, Q2KHT7); Ribosomal protein L34 (RPL34, F1ML72); 40S ribosomal protein S25 (RPS25, Q56JX5)

Metabolites:
Adenosine monophosphate; Adenosine triphosphate; L-Serine; Pyrophosphate

References:
PMID 10684968, PMID 7948030, PMID 16305752, PMID 10841175, PMID 12658628, PMID 19393038, PMID 7588717, PMID 1170880, PMID 6254502